# Phytohormone action > strigolactone > perception and signal transduction > signal modulator (SMXL)

Organism: Trochodendron aralioides
Source: MapMan bin assignment (PLAZA 5.0)

Genes assigned to this bin (11):
TAR623G0900 TAR626G0730 TAR383G0803 TAR623G0048 TAR633G2054 TAR636G2550 TAR626G1540 TAR383G0266 TAR626G1471 TAR625G0053 TAR633G0375

Identifier: 11.9.2.3
Parent bin: Phytohormone action > strigolactone > perception and signal transduction
